Dimethylallyl diphosphate biosynthesis in Allomesorhizobium camelthorni

Class: Isoprenoid biosynthesis. Proteins placed by automatic annotation (unreviewed entries).

Sub-pathway: dimethylallyl diphosphate from (2E)-4-hydroxy-3-methylbutenyl diphosphate
Step 1 of 1: 4-hydroxy-3-methylbut-2-enyl diphosphate reductase (EC 1.17.7.4). Genes: ispH (G6N73_13905, A0A6G4WDR9)
  dimethylallyl diphosphate + 2 oxidized [2Fe-2S]-[ferredoxin] + H2O = (2E)-4-hydroxy-3-methylbut-2-enyl diphosphate + 2 reduced [2Fe-2S]-[ferredoxin] + 2 H(+) [RHEA:24825]
  isopentenyl diphosphate + 2 oxidized [2Fe-2S]-[ferredoxin] + H2O = (2E)-4-hydroxy-3-methylbut-2-enyl diphosphate + 2 reduced [2Fe-2S]-[ferredoxin] + 2 H(+) [RHEA:24488]
